Organism: Saccharothrix tamanrassetensis. Proteins placed by automatic annotation (unreviewed entries).

Other members. Genes: FHS29_003372 (A0A841CHJ9)

Pathway: trehalose biosynthesis (glycan biosynthesis) in Saccharothrix tamanrassetensis.
